Organism: Carpinus fangiana
Source: MapMan bin assignment (PLAZA 5.0)

Genes assigned to this bin (74):
Cfa009291, Cfa016737, Cfa018066, Cfa008215, Cfa018882, Cfa014073, Cfa018877, Cfa018879, Cfa013425, Cfa016113, Cfa009292, Cfa010747, Cfa016696, Cfa018885, Cfa007842, Cfa016693, Cfa016117, Cfa014519, Cfa014624, Cfa003441, Cfa026906, Cfa001122, Cfa018065, Cfa001297, Cfa024797,
Cfa021619, Cfa007841, Cfa012636, Cfa014068, Cfa018068, Cfa016119, Cfa012617, Cfa005302, Cfa011206, Cfa014897, Cfa003440, Cfa003502, Cfa014521, Cfa014523, Cfa014067, Cfa013424, Cfa018704, Cfa022310, Cfa013754, Cfa008179, Cfa012404, Cfa016738, Cfa014069, Cfa014072, Cfa020387,
Cfa013426, Cfa014892, Cfa018884, Cfa010529, Cfa016115, Cfa007834, Cfa016116, Cfa009289, Cfa013423, Cfa021262, Cfa013869, Cfa009293, Cfa018067, Cfa021263, Cfa018876, Cfa005304, Cfa005303, Cfa016695, Cfa014070, Cfa012860, Cfa016114, Cfa016697, Cfa009326, Cfa009325

MapMan bin: Enzyme classification > EC_2 transferases > EC_2.3 acyltransferase
Identifier: 50.2.3
Parent bin: Enzyme classification > EC_2 transferases
